MapMan bin: RNA processing > organelle machinery > RNA modification > C-to-U RNA editing > PPR-type RNA editing factor activities > RNA editing factor (CRR22)
Species: Chenopodium quinoa
Database: MapMan bin assignment (PLAZA 5.0)
Identifier: 16.11.3.3.4.45
Parent bin: RNA processing > organelle machinery > RNA modification > C-to-U RNA editing > PPR-type RNA editing factor activities

Genes assigned to this bin (1):
- AUR62037547
